Inositol phosphate metabolism - Ustilaginoidea virens
KEGG pathway uvi00562
Organism: Ustilaginoidea virens (Eukaryotes > Fungi > Ascomycetes > Sordariomycetes)
Projected from a reference pathway through KEGG orthologs, so not all of it need apply to this organism.
Only part of this genome's gene assignments is listed here.
Class: Metabolism > Carbohydrate metabolism

[Inositol phosphate metabolism, PI=> PIP2 => Ins(1,4,5)P3 => Ins(1,3,4,5)P4 (module M00130, partly present)]
1) 1-Phosphatidyl-D-myo-inositol => 1-Phosphatidyl-1D-myo-inositol 4-phosphate. ATP + 1-Phosphatidyl-D-myo-inositol <=> ADP + 1-Phosphatidyl-1D-myo-inositol 4-phosphate (R03361, EC 2.7.1.67). Catalysed by phosphatidylinositol 4-kinase A: UV8b_02394 (66063172); phosphatidylinositol 4-kinase B: UV8b_06493 (66067270).
2) 1-Phosphatidyl-1D-myo-inositol 4-phosphate => 1-Phosphatidyl-D-myo-inositol 4,5-bisphosphate. ATP + 1-Phosphatidyl-1D-myo-inositol 4-phosphate <=> ADP + 1-Phosphatidyl-D-myo-inositol 4,5-bisphosphate (R03469, EC 2.7.1.68). Catalysed by 1-phosphatidylinositol-4-phosphate 5-kinase: UV8b_05110 (66065888).
3) 1-Phosphatidyl-D-myo-inositol 4,5-bisphosphate => D-myo-Inositol 1,4,5-trisphosphate. 1-Phosphatidyl-D-myo-inositol 4,5-bisphosphate + H2O <=> D-myo-Inositol 1,4,5-trisphosphate + 1,2-Diacyl-sn-glycerol (R03435, EC 3.1.4.11). Catalysed by phosphatidylinositol phospholipase C, delta: UV8b_02120 (66062898), UV8b_02326 (66063104), UV8b_06671 (66067448).
4) D-myo-Inositol 1,4,5-trisphosphate => 1D-myo-Inositol 1,3,4,5-tetrakisphosphate. Reaction R03433.

[Further reactions]
* 1D-myo-Inositol 3-phosphate => myo-Inositol. 1D-myo-Inositol 3-phosphate + H2O <=> myo-Inositol + Orthophosphate (R01187, EC 3.1.3.25). Catalysed by myo-inositol-1(or 4)-monophosphatase: UV8b_00934 (66061712).
* 1D-myo-Inositol 1,3,4,6-tetrakisphosphate => 1D-myo-Inositol 1,3,4,5,6-pentakisphosphate. ATP + 1D-myo-Inositol 1,3,4,6-tetrakisphosphate <=> ADP + 1D-myo-Inositol 1,3,4,5,6-pentakisphosphate (R03478, EC 2.7.1.140). Catalysed by inositol-polyphosphate multikinase: UV8b_00988 (66061766).
* 1D-myo-Inositol 1,3,4,5,6-pentakisphosphate => Phytic acid. Phytic acid + ADP <=> 1D-myo-Inositol 1,3,4,5,6-pentakisphosphate + ATP (R05202, EC 2.7.1.158). Catalysed by inositol-pentakisphosphate 2-kinase: UV8b_02763 (66063541).
* 1-Phosphatidyl-D-myo-inositol => Inositol 1-phosphate. 1-Phosphatidyl-D-myo-inositol + H2O <=> Inositol 1-phosphate + 1,2-Diacyl-sn-glycerol (R03332, EC 3.1.4.11, 3.1.4.3, 4.6.1.13). Catalysed by phospholipase C: UV8b_03310 (66064088); 1-phosphatidylinositol phosphodiesterase: UV8b_02100 (66062878), UV8b_05015 (66065793); phosphatidylinositol phospholipase C, delta: UV8b_02120, UV8b_02326, UV8b_06671.
* Inositol 1-phosphate => myo-Inositol. Inositol 1-phosphate + H2O <=> myo-Inositol + Orthophosphate (R01185, EC 3.1.3.25). Catalysed by myo-inositol-1(or 4)-monophosphatase: UV8b_00934.
* 3-Oxopropanoate => Acetyl-CoA. 3-Oxopropanoate + CoA + NAD+ <=> Acetyl-CoA + CO2 + NADH + H+ (R00705, EC 1.2.1.18, 1.2.1.27). Catalysed by malonate-semialdehyde dehydrogenase (acetylating) / methylmalonate-semialdehyde dehydrogenase: UV8b_01933 (66062711).
* 3-Oxopropanoate => Acetyl-CoA. 3-Oxopropanoate + CoA + NADP+ <=> Acetyl-CoA + CO2 + NADPH + H+ (R00706, EC 1.2.1.18). Catalysed by malonate-semialdehyde dehydrogenase (acetylating) / methylmalonate-semialdehyde dehydrogenase: UV8b_01933.
* Glycerone phosphate => D-Glyceraldehyde 3-phosphate. D-Glyceraldehyde 3-phosphate <=> Glycerone phosphate (R01015, EC 5.3.1.1). Catalysed by triosephosphate isomerase (TIM): UV8b_04033 (66064811).
* myo-Inositol => D-Glucuronate. myo-Inositol + Oxygen <=> D-Glucuronate + H2O (R01184, EC 1.13.99.1). Catalysed by inositol oxygenase: UV8b_00115 (66060893).
* myo-Inositol => 1-Phosphatidyl-D-myo-inositol. CDP-diacylglycerol + myo-Inositol <=> CMP + 1-Phosphatidyl-D-myo-inositol (R01802, EC 2.7.8.11). Catalysed by CDP-diacylglycerol--inositol 3-phosphatidyltransferase: UV8b_08160 (66068937).
* 1-Phosphatidyl-D-myo-inositol => 1-Phosphatidyl-1D-myo-inositol 3-phosphate. ATP + 1-Phosphatidyl-D-myo-inositol <=> ADP + 1-Phosphatidyl-1D-myo-inositol 3-phosphate (R03362, EC 2.7.1.137). Catalysed by phosphatidylinositol 3-kinase: UV8b_04292 (66065070).
* 1-Phosphatidyl-D-myo-inositol 4,5-bisphosphate => 1-Phosphatidyl-1D-myo-inositol 4-phosphate. 1-Phosphatidyl-D-myo-inositol 4,5-bisphosphate + H2O <=> 1-Phosphatidyl-1D-myo-inositol 4-phosphate + Orthophosphate (R04404, EC 3.1.3.36). Catalysed by inositol polyphosphate 5-phosphatase INPP5B/F: UV8b_00827 (66061605); synaptojanin: UV8b_02962 (66063740).
* 1-Phosphatidyl-1D-myo-inositol 3-phosphate => 1-Phosphatidyl-1D-myo-inositol 3,5-bisphosphate. ATP + 1-Phosphatidyl-1D-myo-inositol 3-phosphate <=> ADP + 1-Phosphatidyl-1D-myo-inositol 3,5-bisphosphate (R05802, EC 2.7.1.150). Catalysed by 1-phosphatidylinositol-3-phosphate 5-kinase: UV8b_01607 (66062385).
* 1-Phosphatidyl-1D-myo-inositol 3,5-bisphosphate => 1-Phosphatidyl-1D-myo-inositol 5-phosphate. 1-Phosphatidyl-1D-myo-inositol 3,5-bisphosphate + H2O <=> 1-Phosphatidyl-1D-myo-inositol 5-phosphate + Orthophosphate (R10928, EC 3.1.3.95). Catalysed by myotubularin-related protein 6/7/8: UV8b_06413 (66067190).
* Phosphatidylinositol-3,4,5-trisphosphate => 1-Phosphatidyl-1D-myo-inositol 3,4-bisphosphate. Phosphatidylinositol-3,4,5-trisphosphate + H2O <=> 1-Phosphatidyl-1D-myo-inositol 3,4-bisphosphate + Orthophosphate (R09827, EC 3.1.3.36). Catalysed by inositol polyphosphate 5-phosphatase INPP5B/F: UV8b_00827; synaptojanin: UV8b_02962.
* 1-Phosphatidyl-1D-myo-inositol 3,5-bisphosphate => 1-Phosphatidyl-1D-myo-inositol 3-phosphate. 1-Phosphatidyl-1D-myo-inositol 3,5-bisphosphate + H2O <=> 1-Phosphatidyl-1D-myo-inositol 3-phosphate + Orthophosphate (R12124, EC 3.1.3.-). Catalysed by phosphatidylinositol 3,5-bisphosphate 5-phosphatase: UV8b_00144 (66060922).
* 1-Phosphatidyl-1D-myo-inositol 4-phosphate => 1-Phosphatidyl-D-myo-inositol. 1-Phosphatidyl-1D-myo-inositol 4-phosphate + H2O <=> 1-Phosphatidyl-D-myo-inositol + Orthophosphate (R11680, EC 3.1.3.-). Catalysed by phosphatidylinositol 4-phosphatase: UV8b_02789 (66063567).
* myo-Inositol 4-phosphate => myo-Inositol. myo-Inositol 4-phosphate + H2O <=> myo-Inositol + Orthophosphate (R01186, EC 3.1.3.25). Catalysed by myo-inositol-1(or 4)-monophosphatase: UV8b_00934.
* D-myo-Inositol 1,4,5-trisphosphate => 1D-myo-Inositol 1,4,5,6-tetrakisphosphate. ATP + D-myo-Inositol 1,4,5-trisphosphate <=> ADP + 1D-myo-Inositol 1,4,5,6-tetrakisphosphate (R05800, EC 2.7.1.151). Catalysed by inositol-polyphosphate multikinase: UV8b_00988.
* 1D-myo-Inositol 1,4,5,6-tetrakisphosphate => 1D-myo-Inositol 1,3,4,5,6-pentakisphosphate. ATP + 1D-myo-Inositol 1,4,5,6-tetrakisphosphate <=> ADP + 1D-myo-Inositol 1,3,4,5,6-pentakisphosphate (R05801, EC 2.7.1.151). Catalysed by inositol-polyphosphate multikinase: UV8b_00988.
* Phytic acid => 1-Diphosinositol pentakisphosphate. ATP + Phytic acid <=> ADP + 1-Diphosinositol pentakisphosphate (R05799, EC 2.7.4.24). Catalysed by inositol-hexakisphosphate/diphosphoinositol-pentakisphosphate 1-kinase: UV8b_01110 (66061888).
* 1-Diphosinositol pentakisphosphate => 1D-myo-Inositol 1,5-bis(diphosphate) 2,3,4,6-tetrakisphosphate. ATP + 1-Diphosinositol pentakisphosphate <=> ADP + 1D-myo-Inositol 1,5-bis(diphosphate) 2,3,4,6-tetrakisphosphate (R10548, EC 2.7.4.21). Catalysed by inositol-hexakisphosphate 5-kinase: UV8b_05587 (66066364).
* Phytic acid => 5-PP-InsP5. ATP + Phytic acid <=> ADP + 5-PP-InsP5 (R09087, EC 2.7.4.21). Catalysed by inositol-hexakisphosphate 5-kinase: UV8b_05587.
* 5-PP-InsP5 => 1D-myo-Inositol 1,5-bis(diphosphate) 2,3,4,6-tetrakisphosphate. ATP + 5-PP-InsP5 <=> ADP + 1D-myo-Inositol 1,5-bis(diphosphate) 2,3,4,6-tetrakisphosphate (R08964, EC 2.7.4.24). Catalysed by inositol-hexakisphosphate/diphosphoinositol-pentakisphosphate 1-kinase: UV8b_01110.
* D-Glucose 6-phosphate <=> 1D-myo-Inositol 3-phosphate (R07324, EC 5.5.1.4). Catalysed by myo-inositol-1-phosphate synthase: UV8b_00260 (66061038).
